Organism: Mus musculus (translated from human by orthology)

Regulation collected from pathway and interaction resources:
Csnk2a1 (Casein kinase II subunit alpha) acts on [this gene product] [PhosphoSite; PMID 12393907]
Prkca acts on [this gene product] [PhosphoSite; PMID 12393907]
Ar (Androgen receptor) regulates transcription of [this gene product] [HTRIdb; PMID 20610535]
Foxp3 (Forkhead box protein P3) regulates transcription of [this gene product] [HTRIdb; PMID 20554955]
Phosphorylation at Ser21 by Prkca [KEA; PMID 12393907]
Phosphorylation at Ser96 by Csnk2a1 [KEA; PMID 12393907]
Phosphorylation at Ser193 by Prkca [KEA; PMID 12393907]
Phosphorylation at Ser210 by Csnk2a1 [KEA; PMID 12393907]
Phosphorylation at Ser228 by Prkca [KEA; PMID 12393907]
Binding partners, no direction known: Mospd2 [ELM, IntAct; PMID 24105263, 29858488]; Vapa [ELM, LMPID, Lit-BM-17; PMID 24105263, 29858488]

Target: Stard3nl
Identifier: Q9DCI3
Protein name: STARD3 N-terminal-like protein